Selenocysteinyl-tRNA(Sec) biosynthesis in Corynebacterium stationis

Class: Aminoacyl-tRNA biosynthesis. Proteins placed by automatic annotation (unreviewed entries).

Sub-pathway: L-seryl-tRNA(Sec) from L-serine and tRNA(Sec)
Step 1 of 1: serine--tRNA ligase (EC 6.1.1.11). Genes: serS (AYJ05_06080, A0A177INA7)
  tRNA(Ser) + L-serine + ATP = L-seryl-tRNA(Ser) + AMP + diphosphate + H(+) [RHEA:12292]
  tRNA(Sec) + L-serine + ATP = L-seryl-tRNA(Sec) + AMP + diphosphate + H(+) [RHEA:42580]

Sub-pathway: selenocysteinyl-tRNA(Sec) from L-seryl-tRNA(Sec) (bacterial route)
Step 1 of 1: L-seryl-tRNA(Sec) selenium transferase (EC 2.9.1.1). Genes: selA (AYJ05_03265, A0A177IV86)
  L-seryl-tRNA(Sec) + selenophosphate + H(+) = L-selenocysteinyl-tRNA(Sec) + phosphate [RHEA:22728]
